# ECM-receptor interaction - Perognathus longimembris pacificus (Pacific pocket mouse)
KEGG pathway plop04512
Organism: Perognathus longimembris pacificus (Pacific pocket mouse) (Eukaryotes > Animals > Mammals > Rodents)
The steps and any description are KEGG's general ones. This genome's genes are matched to them by orthology.
Class: Environmental Information Processing > Signaling molecules and interaction

The extracellular matrix (ECM) consists of a complex mixture of structural and functional macromolecules and serves an important role in tissue and organ morphogenesis and in the maintenance of cell and tissue structure and function. Specific interactions between cells and the ECM are mediated by transmembrane molecules, mainly integrins and perhaps also proteoglycans, CD36, or other cell-surface-associated components. These interactions lead to a direct or indirect control of cellular activities such as adhesion, migration, differentiation, proliferation, and apoptosis. In addition, integrins function as mechanoreceptors and provide a force-transmitting physical link between the ECM and the cytoskeleton. Integrins are a family of glycosylated, heterodimeric transmembrane adhesion receptors that consist of noncovalently bound alpha- and beta-subunits.

## Interactions and regulation (reference wiring, genes placed by orthology)
  Col1a2 group (Col1a2, Col1a1, Col2a1, Col4a6, Col4a5, Col4a1, Col4a2, Col4a4, Col4a3, Col6a6, Col6a3, Col6a2, Col6a1, Col9a3, Col9a2, Col9a1, 125344999 [COL6A]) activates the complex of Itgb1 + Itga1.
  Lamc1 group (Lamc1, Lamb1, Lama2, Lama1, Lama5, Lama3, Lama4, Lamb2, Lamb3, Lamb4, Lamc2, Lamc3) activates the complex of Itgb1 + Itga1.
  Col1a2 group activates the complex of Itga2 + Itgb1.
  Lamc1 group activates the complex of Itga2 + Itgb1.
  Fn1 activates the complex of Itga8 + Itgb1.
  Vtn activates the complex of Itga8 + Itgb1.
  Tnc group (Tnc, Tnxb, Tnr, Tnn) activates the complex of Itga8 + Itgb1.
  The complex of Npnt + Frem2/Frem1 + Fras1 activates the complex of Itga8 + Itgb1.
  Vtn activates the complex of Itgav + Itgb3.
  Fn1 activates the complex of Itgav + Itgb3.
  Spp1 activates the complex of Itgav + Itgb3.
  Ibsp activates the complex of Itgav + Itgb3.
  Dmp1 activates the complex of Itgav + Itgb3.
  Col1a2 group activates Cd44.
  Cd44 is linked to Hyaluronic acid via Hyaluronic acid.
  Fn1 activates Cd44.
  Lamc1 group activates Cd44.
  Col1a2 group activates Sdc1 group (Sdc1, Sdc4, 125348552 [SDC4], 125354742 [SDC4], 125357220 [SDC4], 125364477 [SDC4]).
  Fn1 activates Sdc1 group.
  Chad activates the complex of Itga2 + Itgb1.
  Lamc1 group activates the complex of Itga3 + Itgb1.
  Reln activates the complex of Itga3 + Itgb1.
  Thbs1 group (Thbs1, Thbs4, Comp, Thbs2, Thbs3, 125344998 [THBS2S]) activates the complex of Itga3 + Itgb1.
  Col1a2 group activates the complex of Itga3 + Itgb1.
  Tnc group activates the complex of Itga9 + Itgb1.
  Spp1 activates the complex of Itga9 + Itgb1.
  Col1a2 group activates the complex of Itga9 + Itgb1.
  Lamc1 group activates the complex of Itga9 + Itgb1.
  Tnc group activates the complex of Itgav + Itgb3.
  Thbs1 group activates the complex of Itgav + Itgb3.
  Vtn activates the complex of Itga2b + Itgb3.
  Fn1 activates the complex of Itga2b + Itgb3.
  Thbs1 group activates the complex of Itga2b + Itgb3.
  Thbs1 group activates Sdc1 group.
  Tnc group activates Sdc1 group.
  Lamc1 group activates Sv2a/Sv2c/Sv2b.
  Fn1 activates the complex of Itga3 + Itgb1.
  Fn1 activates the complex of Itga4 + Itgb1.
  Spp1 activates the complex of Itga4 + Itgb1.
  Col1a2 group activates the complex of Itga10 + Itgb1.
  Col1a2 group activates the complex of Itga11 + Itgb1.
  Fn1 activates the complex of Itgav + Itgb1.
  Vtn activates the complex of Itgav + Itgb5.
  Ibsp activates the complex of Itgav + Itgb5.
  Spp1 activates the complex of Itgav + Itgb5.
  Fn1 activates the complex of Itgb6 + Itgav.
  Thbs1 group activates Cd36.
  Col1a2 group activates Gp6.
  Fn1 activates the complex of Itga5 + Itgb1.
  Lamc1 group activates the complex of Itga6 + Itgb1.
  Spp1 activates the complex of Itgav + Itgb1.
  Vtn activates the complex of Itgav + Itgb1.
  Dspp activates the complex of Itgav + Itgb1.
  Tnc group activates the complex of Itgb6 + Itgav.
  Col1a2 group activates the complex of Itgb8 + Itgav.
  Fn1 activates the complex of Itgb8 + Itgav.
  Lamc1 group activates the complex of Itgb8 + Itgav.
  Dspp activates the complex of Itgb6 + Itgav.
  Lamc1 group activates Dag1.
  Agrn activates Dag1.
  Hspg2 activates Dag1.
  Thbs1 group activates Cd47.
  Lamc1 group activates the complex of Itga7 + Itgb1.
  Fn1 activates the complex of Itga4 + Itgb7.
  Vtn activates the complex of Itgb8 + Itgav.
  Lamc1 group activates the complex of Itgb4 + Itga6.
  Hmmr is linked to Hyaluronic acid via Hyaluronic acid.

## Genes
  Itga11 (125338720): integrin alpha-11 [K06587]
  Gp6 (125339086): platelet glycoprotein VI [K06264]
  Thbs4 (125339848): thrombospondin-4 [K04659]
  Thbs1 (125340576): thrombospondin-1 isoform X1 [K16857]
  Npnt (125341697): nephronectin isoform X1 [K06824]
  Hmmr (125341854): hyaluronan mediated motility receptor isoform X1 [K06267]
  Col6a6 (125342346): collagen alpha-6(VI) chain [K06238]
  Itga9 (125342437): integrin alpha-9 [K06585]
  Lamb2 (125342554): laminin subunit beta-2 isoform X1 [K06243]
  Dag1 (125342561): dystroglycan 1 [K06265]
  Col4a6 (125343870): collagen alpha-6(IV) chain isoform X1 [K06237]
  Col4a5 (125344255): collagen alpha-5(IV) chain isoform X1 [K06237]
  125344998: thrombospondin-2 [K04659]
  125344999: collagen alpha-1(VI) chain [K06238]
  Itgb8 (125346836): integrin beta-8 isoform X1 [K06591]
  Lamb4 (125346878): LOW QUALITY PROTEIN: laminin subunit beta-4 [K06245]
  Lamb1 (125346879): laminin subunit beta-1 isoform X1 [K05636]
  Reln (125346913): reelin [K06249; EC 3.4.21.-]
  Cd36 (125346950): platelet glycoprotein 4 [K06259]
  Col1a2 (125347013): collagen alpha-2(I) chain [K06236]
  Tnc (125347252): tenascin isoform X1 [K06252]
  Col4a1 (125348106): collagen alpha-1(IV) chain isoform X1 [K06237]
  Col4a2 (125348107): LOW QUALITY PROTEIN: collagen alpha-2(IV) chain [K06237]
  Frem2 (125348337): FRAS1-related extracellular matrix protein 2 [K23380]
  125348552: syndecan 4 [K16338]
  Comp (125348933): cartilage oligomeric matrix protein [K04659]
  Gp1bb (125349378): LOW QUALITY PROTEIN: platelet glycoprotein Ib beta chain [K06262]
  Col6a3 (125350154): LOW QUALITY PROTEIN: collagen alpha-3(VI) chain [K06238]
  Col4a4 (125350237): collagen alpha-4(IV) chain isoform X1 [K06237]
  Col4a3 (125350238): collagen alpha-3(IV) chain isoform X1 [K06237]
  Fn1 (125350332): fibronectin isoform X1 [K05717]
  Itgav (125350485): integrin alpha-V [K06487]
  Itga4 (125350497): integrin alpha-4 [K06483]
  Itga6 (125350555): integrin alpha-6 isoform X1 [K06485]
  Itgb6 (125350628): integrin beta-6 [K06589]
  Col6a2 (125351377): LOW QUALITY PROTEIN: collagen alpha-2(VI) chain [K06238]
  Col6a1 (125351379): LOW QUALITY PROTEIN: collagen alpha-1(VI) chain [K06238]
  Cd47 (125351659): leukocyte surface antigen CD47 isoform X1 [K06266]
  Itgb5 (125351789): integrin beta-5 [K06588]
  Gp5 (125351860): platelet glycoprotein V [K06260]
  Tnxb (125352745): tenascin-X [K06252]
  Lamc3 (125353209): LOW QUALITY PROTEIN: laminin subunit gamma-3 [K06247]
  Lama5 (125353773): LOW QUALITY PROTEIN: laminin subunit alpha-5 [K06240]
  Col9a3 (125353783): collagen alpha-3(IX) chain [K08131]
  Sdc4 (125353823): syndecan-4 [K16338]
  Agrn (125354445): agrin isoform X1 [K06254]
  Hspg2 (125354688): basement membrane-specific heparan sulfate proteoglycan core protein isoform X1 [K06255]
  125354742: syndecan 4 [K16338]
  Col2a1 (125354877): collagen alpha-1(II) chain isoform X1 [K19719]
  Col9a2 (125354978): collagen alpha-2(IX) chain [K08131]
  Frem1 (125355265): FRAS1-related extracellular matrix protein 1 isoform X1 [K23380]
  Itga10 (125355511): integrin alpha-10 isoform X1 [K06586]
  Sdc1 (125356707): syndecan-1 [K06257]
  Lama4 (125357195): laminin subunit alpha-4 isoform X1 [K06241]
  125357220: syndecan 4 [K16338]
  Lama2 (125357277): laminin subunit alpha-2 [K05637]
  Thbs2 (125357497): LOW QUALITY PROTEIN: thrombospondin-2 [K04659]
  Col9a1 (125357626): collagen alpha-1(IX) chain [K08131]
  Gp9 (125358880): platelet glycoprotein IX [K06263]
  Thbs3 (125359140): thrombospondin-3 [K04659]
  Tnr (125359257): tenascin-R isoform X1 [K06252]
  Lamc2 (125359512): laminin subunit gamma-2 [K06246]
  Lamb3 (125359631): laminin subunit beta-3 isoform X1 [K06244]
  Sv2a (125359632): synaptic vesicle glycoprotein 2A [K06258]
  Lamc1 (125360004): laminin subunit gamma-1 [K05635]
  Tnn (125360095): tenascin-N isoform X1 [K06252]
  Cd44 (125361369): CD44 antigen isoform X1 [K06256]
  Itga7 (125363375): integrin alpha-7 isoform X1 [K06583]
  Itga5 (125363601): integrin alpha-5 [K06484]
  Lama3 (125363903): laminin subunit alpha-3 isoform X1 [K06240]
  Itgb7 (125364132): integrin beta-7 isoform X1 [K06590]
  Lama1 (125364133): laminin subunit alpha-1 [K05637]
  125364477: syndecan 4 [K16338]
  Fras1 (125364482): extracellular matrix organizing protein FRAS1 isoform X1 [K23379]
  Spp1 (125364494): osteopontin [K06250]
  Dspp (125364496): dentin sialophosphoprotein [K23573]
  Dmp1 (125364799): dentin matrix acidic phosphoprotein 1 [K23328]
  Ibsp (125364844): integrin binding sialoprotein [K06253]
  Chad (125365545): chondroadherin [K06248]
  Vtn (125365546): vitronectin [K06251]
  Col1a1 (125365631): LOW QUALITY PROTEIN: collagen alpha-1(I) chain [K06236]
  Gp1ba (125365653): platelet glycoprotein Ib alpha chain [K06261]
  Itgb4 (125365686): integrin beta-4 isoform X1 [K06525]
  Itga3 (125365969): integrin alpha-3 isoform X1 [K06482]
  Itga2b (125365988): integrin alpha-IIb isoform X1 [K06476]
  Itgb3 (125366291): integrin beta-3 [K06493]
  Itgb1 (125366727): integrin beta-1 [K05719]
  Itga8 (125366767): integrin alpha-8 [K06584]
  Sv2c (125367483): synaptic vesicle glycoprotein 2C [K06258]
  Itga2 (125367487): integrin alpha-2 [K06481]
  Itga1 (125367498): integrin alpha-1 [K06480]
  Sv2b (125368456): synaptic vesicle glycoprotein 2B isoform X1 [K06258]

## Compounds on the reference map, across all species
Hyaluronic acid

## Related pathways
  Focal adhesion
